EMBL GEMs Tersicoccus phoenicis DSM 30849, a genome-scale metabolic model of Tersicoccus phoenicis DSM 30849: subsystems with one or two reactions
The model file names no subsystems; reactions are grouped by the subsystem or pathway that their identifiers have in BiGG, VMH, KEGG or MetaCyc, so a group may be only a fragment of its pathway.

Benzoate degradation
- CoA + 3-Oxoadipyl-CoA → Acetyl-CoA + Succinyl-CoA in the cytosol. 3-oxoadipyl-CoA thiolase (EC 2.3.1.174), encoded by WP_076702637.1.

Urea cycle and metabolism of amino groups
- 4-Aminobutanal + H2O + NADP+ → 4-Aminobutanoate + 2 H+ + NADPH in the cytosol. 4-Aminobutyraldehyde:NAD+ oxidoreductase (EC 1.2.1.3), encoded by WP_076702034.1.

Aminosugars metabolism
- N-Acetyl-D-glucosamine 6-phosphate ⇌ N-Acetyl-D-glucosamine 1-phosphate in the cytosol. Phosphoacetylglucosamine mutase (EC 5.4.2.3), encoded by WP_076705490.1.

Propanoate metabolism
- ATP + CoA + Propionate (n-C3:0) → AMP + Propanoyl-CoA + Diphosphate in the cytosol. Acetyl-CoA synthase (propionate) (EC 6.2.1.17), encoded by WP_076701580.1.

Nucleotides
- DAMP + DATP ⇌ 2 DADP in the cytosol. Adenylate kinase (d form), encoded by WP_076705556.1.

IMP Biosynthesis
- 5-amino-1-(5-phospho-D-ribosyl)imidazole + CO2 ⇌ 5-amino-1-(5-phospho-D-ribosyl)imidazole-4-carboxylate + H+ in the cytosol. Phosphoribosylaminoimidazole carboxylase (EC 4.1.1.21), encoded by (WP_076704967.1 and WP_083956310.1) or (WP_083956309.1 and WP_083956310.1).

Glycerolipid metabolism
- D-Glyceraldehyde + H+ + NADPH → Glycerol + NADP+ in the cytosol. Alcohol dehydrogenase  glycerol  NADP (EC 1.1.1.72), encoded by WP_076701632.1 or WP_076703300.1.
- D-Glyceraldehyde + H2O + NAD+ → (R)-Glycerate + 2 H+ + NADH in the cytosol. D-Glyceraldehyde dehydrogenase (EC 1.2.1.3), encoded by WP_076702034.1.

Purine metabolism
- Allantoin [extracellular space] + H+ [extracellular space] ⇌ Allantoin [cytosol] + H+ [cytosol]. Allantoin transport in via proton symport, encoded by WP_076701821.1.
- ATP + IDP → ADP + ITP in the cytosol. Nucleoside diphosphate kinase  ATPIDP (EC 2.7.4.6), encoded by WP_076703808.1.

Ubiquinone Biosynthesis
- 2-Demethylmenaquinone 8 + S-Adenosyl-L-methionine + H+ → S-Adenosyl-L-homocysteine + Menaquinol 8 in the cytosol. S-adenosylmethione:2-demthylmenaquinone methyltransferase (menaquinone 8), encoded by WP_076700731.1.

Starch metabolism
- 199 H2O + Amylose (n=300 repeat units, alpha-1,4-glc) → 100 D-Glucose + 100 Maltose in the extracellular space. Amylose hydrolysis by alpha-1,4-amylase, encoded by WP_083956354.1.

Alternate Carbon and Nitrogen source, Amines and Polyamines Metabolism
- Betaine aldehyde + H2O + NADP+ → Glycine betaine + 2 H+ + NADPH in the cytosol. Betaine-aldehyde dehydrogenase (EC 1.2.1.8), no gene assigned.

Aromatic Compounds Degradation, Toluene Pathway
- O2 + Catechol → 2-Hydroxymuconate semialdehyde in the cytosol. Catechol 2 3 dioxygenase (EC 1.13.11.2), encoded by WP_083955913.1.
- H2O + 2-Hydroxymuconate semialdehyde → Formate + 2 H+ + 2-Oxopent-4-enoate in the cytosol. 2 hydroxymuconic semi aldehyde (EC 3.7.1.9), encoded by WP_076703737.1.

Cellulose Metabolism
- 2 H2O + Cellulose (n=6 repeating units) → 3 Cellobiose in the cytosol. Celluase, no gene assigned.

Other Amino Acid Metabolism
- Choline + NAD+ → Betaine aldehyde + H+ + NADH in the cytosol. Choline dehydrogenase (EC 1.1.1.1), encoded by WP_076703823.1.

Membrane bioenergetics
- 4 H+ [cytosol] + 0.5 O2 [cytosol] + Menaquinol 7 [cytosol] → H2O [cytosol] + 4 H+ [extracellular space] + Menaquinone 7 [cytosol]. Menauinol oxidase  72 protons, no gene assigned.
- H+ + NADH + Menaquinone 7 → NAD+ + Menaquinol 7 in the cytosol. NADH dehydrogenase  Menaquinone 7  no proton, encoded by WP_083956292.1.

UTP/CTP de novo Synthesis
- (S)-Dihydroorotate + Menaquinone 6 ⇌ Orotate + Menaquinol 6 in the cytosol. DHORD3 (EC 1.3.3.1), encoded by WP_076702996.1.

Phenylacetyl-CoA pathway
- CoA + 2 H2O + 1,2-Dihydroxy-1,2-dihydrophenylacetyl-CoA → (3S)-3-Hydroxyadipyl-CoA + Acetyl-CoA + H+ + H2 in the cytosol. 1,2-Dihydroxy-1,2-dihydrophenylacetyl-CoA Hydratase/Isomerase/Ketothiolase complex, encoded by WP_076700844.1 and WP_076700872.1 and WP_076702637.1.

Riboflavin metabolism
- GTP + 3 H2O → Formate + 2 H+ + Diphosphate + 2 5 Diamino 6 hydroxy 4 5 phosphoribosylamino pyrimidine in the cytosol. GTP cyclohydrolase II, encoded by WP_076700598.1.
- H+ + H2O + 2 5 Diamino 6 hydroxy 4 5 phosphoribosylamino pyrimidine → 5-Amino-6-(5'-phosphoribosylamino)uracil + Ammonium in the cytosol. Diaminohydroxyphosphoribosylaminopyrimidine deaminase, encoded by WP_083955874.1.

Fatty Acid Metabolism
- Dodecanoate (n-C12:0) + 3 H+ + Malonyl-CoA + 2 NADPH → CO2 + CoA + H2O + 2 NADP+ + Tetradecanoate (n-C14:0) in the cytosol. Fatty acid synthase  n C140 (EC 2.3.1.85), encoded by WP_076703434.1.

Photosynthesis
- H+ + NADP+ + 2 Reduced ferredoxin ⇌ NADPH + 2 Oxidized ferredoxin in the cytosol. Ferredoxin---NADP+ reductase (EC 1.18.1.2), no gene assigned.

One carbon pool by folate
- 5,6,7,8-Tetrahydrofolate + S Aminomethyldihydrolipoylprotein → 5,10-Methylenetetrahydrofolate + Ammonium + Dihydrolipolprotein in the cytosol. Glycine cleavage complex (EC 2.1.2.10), encoded by WP_076704781.1 or (WP_076704781.1 and WP_076704783.1).

Glucan Metabolism
- 3 H2O + Beta-1,3/1,4-glucan (Barley, n=4, Glc beta1->3,4 Glc) → 4 D-Glucose in the cytosol. Glucan hydrolysis by beta-1,4- and beta-1,3 glucosidase, encoded by WP_076702699.1 or WP_076702897.1.
- 5 H2O + Beta-1,3/1,4-glucan (Barley, n=6, Glc beta1->3,4 Glc) → 6 D-Glucose in the cytosol. Glucan hydrolysis by beta-1,4- and beta-1,3 glucosidase, encoded by WP_076702699.1 or WP_076702897.1.

Glycogen Metabolism
- 1124 H2O + Glycogen (n=1500 repeat units) (glc alpha 1,4/6 glc) → 750 D-Glucose + 375 Maltose in the extracellular space. Glycogen hydrolysis by samylases, encoded by WP_083956354.1.

Calvin cycle/Pentose phosphate pathway
- (R)-S-Lactoylglutathione ⇌ Reduced glutathione + Methylglyoxal in the cytosol. Glyoxalase I; Ni-dependent (EC 4.4.1.5), no gene assigned.

Butanoate metabolism
- CO2 + H2O ⇌ H+ + Bicarbonate in the cytosol. HCO3 equilibration reaction (EC 4.2.1.1), encoded by WP_076704516.1 (can also be spontaneous).

Central Metabolism
- Myo-Inositol + NAD+ → H+ + NADH + 2-Inosose in the cytosol. Inositol 2-dehydrogenase (EC 1.1.1.18), encoded by WP_076702363.1.
- Acetoacetate + Succinyl-CoA → Acetoacetyl-CoA + Succinate in the cytosol. 3-oxoacid CoA-transferase (Succinyl-CoA: acetoacetate) (EC 2.8.3.5), encoded by WP_076704906.1 and WP_083956417.1.

Fatty acid elongation
- Acetyl-CoA + 20 H+ + 7 Malonyl-CoA + 14 NADPH → 7 CO2 + 8 CoA + 6 H2O + Hexadecanoate (n-C16:0) + 14 NADP+ in the cytosol. B-ketoacyl synthetase (palmitate, n-C16:0) (EC 2.3.1.85), encoded by WP_076701271.1 and WP_076703438.1.

Channel-type facilitator
- Potassium [cytosol] + H+ [extracellular space] → H+ [cytosol] + Potassium [extracellular space]. Potassium transport out via proton antiport, encoded by WP_076701718.1 or WP_076701723.1 or WP_083955956.1.

Laminarine Metabolism
- H2O + Laminaribiose → 2 D-Glucose in the cytosol. Laminaribiase, encoded by WP_076702699.1 or WP_076702897.1.

Vitamins and Cofactor Biosynthesis
- 2-C-methyl-D-erythritol 2,4-cyclodiphosphate + H+ + Ferredoxin (reduced form 4:2) → 1-hydroxy-2-methyl-2-(E)-butenyl 4-diphosphate + H2O + Ferredoxin (oxidized form 4:2) in the cytosol. 2C-methyl-D-erythritol 2,4 cyclodiphosphate dehydratase, encoded by WP_076704307.1.
- D-4'-Phosphopantothenate + CTP + L-Cysteine → N-((R)-4-Phosphopantothenoyl)-L-cysteine + CDP + H+ + Phosphate in the cytosol. Phosphopantothenate-cysteine ligase (EC 6.3.2.5), encoded by WP_076703054.1.

Inositol phosphate metabolism
- D-Glucose 6-phosphate → 1D-myo-Inositol 1-phosphate in the cytosol. Myo Inositol 1 phosphate synthase (EC 5.5.1.4), encoded by WP_076705787.1.

1 2 Propanediol Catabolism
- CoA + NAD+ + Propanal ⇌ H+ + NADH + Propanoyl-CoA in the cytosol. Methylmalonate-semialdehyde dehydrogenase (propanol) (EC 1.2.1.87), encoded by WP_076704879.1.

Inositol Metabolism
- CoA + Malonate semialdehyde + NAD+ → Acetyl-CoA + CO2 + NADH in the cytosol. Methylmalonate-semialdehyde dehydrogenase (malonic semialdehyde) (EC 1.2.1.27), encoded by WP_076704879.1.

Sugar Metabolism
- Maltoheptaose → Maltooligosyltrehalose in the cytosol. MOTS, encoded by WP_076705502.1.
- H2O + Maltooligosyltrehalose → Maltopentaose + Trehalose in the cytosol. MOTH, encoded by WP_076705504.1.

Energy Metabolism
- FADH2 + 2 NAD+ + Ferredoxin (reduced form 4:2) ⇌ FAD + 2 NADH + Ferredoxin (oxidized form 4:2) in the cytosol. NAD:FAD oxidoreductase, encoded by WP_076702281.1 and WP_076702467.1.

NAD Metabolism
- ATP + Deamino-NAD+ + L-Glutamine + H2O → AMP + L-Glutamate + H+ + NAD+ + Diphosphate in the cytosol. Nicotinate-mononucleotide adenylyltransferase (EC 6.3.5.1), encoded by WP_076705724.1.
- H2O + NMN → Phosphate + N Ribosylnicotinamide C11H15N2O5 in the cytosol. Nicotinamide ribonucleotide phosphohydrolase (EC 3.1.3.5), no gene assigned.

Nicotinate and nicotinamide metabolism
- H+ + Nicotinate + 5-Phospho-alpha-D-ribose 1-diphosphate → Nicotinate D-ribonucleotide + Diphosphate in the cytosol. NAPRTase (EC 2.4.2.11), encoded by WP_083955927.1.

Other
- H+ + Ammonia ⇌ Ammonium in the cytosol. Ammomnium proton dissociation, spontaneous (no gene).

Biomass and maintenance functions
- ATP + H2O → ADP + H+ + Phosphate in the cytosol. Nucleoside-triphosphatase (ATP) (EC 3.6.4.9), encoded by WP_076701690.1 or WP_076702774.1 or WP_076704353.1.
- ATP + H2O → ADP + H+ + Phosphate in the cytosol. ATP maintenance requirement (EC 3.6.1.15, 3.6.1.3, 3.6.1.5), spontaneous (no gene).

Photorespiration/Glyoxylate Degredation
- H+ + Oxalate → CO2 + Formate in the cytosol. Oxalate decarboxylase (EC 4.1.1.2), no gene assigned.

Folate biosynthesis
- Chorismate + Ammonium → 4-amino-4-deoxychorismate + H2O in the cytosol. PABB (EC 2.6.1.85), no gene assigned.

Gluconeogenesis
- H+ + Pyruvate + Lipoamide → CO2 + S-Acetyldihydrolipoamide in the cytosol. Pyruvate dehydrogenase (lipoamide) (EC 1.2.4.1), encoded by WP_076700792.1 and WP_076702187.1.
- CoA + S-Acetyldihydrolipoamide ⇌ Acetyl-CoA + Dihydrolipoamide in the cytosol. Pyruvate dehydrogenase (dihydrolipoamide) reversible (EC 2.3.1.12), no gene assigned.

Phenylalanine metabolism
- H2 + O2 + Phenylacetyl-CoA → 1,2-Dihydroxy-1,2-dihydrophenylacetyl-CoA in the cytosol. Phenylacetyl-CoA oxygenase/reductase, encoded by WP_076700847.1 and WP_076700849.1 and WP_076700852.1 and WP_076700922.1 and WP_083955893.1.

Respiration
- ATP + Diphosphate → ADP + Inorganic triphosphate in the cytosol. Polyphosphate kinase, encoded by WP_083956165.1 or WP_083956565.1.
- ATP + Phosphate → ADP + Diphosphate in the cytosol. Polyphosphate kinase, encoded by WP_083956565.1.

CoA Biosynthesis
- D-4'-Phosphopantothenate + ATP + L-Cysteine → N-((R)-4-Phosphopantothenoyl)-L-cysteine + AMP + H+ + Diphosphate in the cytosol. 4'-Phosphopantothenate:L-cysteine ligase (EC 6.3.2.5), encoded by WP_076703054.1.

Vitamin B6 metabolism
- O2 + Pyridoxine → Hydrogen peroxide + Pyridoxal in the cytosol. Pyridoxine oxidase (EC 1.4.3.5), encoded by WP_083956229.1.

Pyridoxine Metabolism
- 2 Hydrogen peroxide + Pyridoxamine → 2 H2O + Ammonium + 0.5 O2 + Pyridoxal in the cytosol. Pyridoxal oxidase (EC 1.4.3.5), encoded by WP_083956229.1.

Fructose and mannose metabolism
- NAD+ + D-Sorbitol → D-Fructose + H+ + NADH in the cytosol. D sorbitol dehydrogenase  D fructose producing (EC 1.1.1.15), encoded by WP_076702544.1.

Secondary transporters
- H+ [extracellular space] + D-Sorbitol [extracellular space] → H+ [cytosol] + D-Sorbitol [cytosol]. D sorbitol transport in via proton symport, encoded by WP_076705516.1.

Cofactor Metabolism
- Isochorismate + Succinic semialdehyde → 2-Succinyl-6-hydroxy-2,4-cyclohexadiene-1-carboxylate + Pyruvate in the cytosol. SHCHCS, encoded by WP_076700749.1.

Oxidoreduction of electron transfer metabolites
- H+ + NADPH + Succinyl-CoA ⇌ CoA + NADP+ + Succinic semialdehyde in the cytosol. Succinyl-coA reductase (NADPH) (EC 1.2.1.76), encoded by WP_076701898.1.

SUC transport
- ATP [cytosol] + H2O [cytosol] + Sucrose [extracellular space] → ADP [cytosol] + H+ [cytosol] + Phosphate [cytosol] + Sucrose [cytosol]. Sucrose transport in via ABC transport, no gene assigned.

Lipopolysaccharide biosynthesis
- DTDP-L-rhamnose + NADP+ ⇌ DTDP-4-dehydro-6-deoxy-L-mannose + H+ + NADPH in the cytosol. DTDP-4-dehydrorhamnose reductase (EC 1.1.1.133), encoded by WP_076704594.1.

Cofactor and Prosthetic Group Metabolism
- Hydrogen peroxide + Reduced thioredoxin → 2 H2O + Oxidized thioredoxin in the cytosol. Hydrogen peroxide reductase (thioredoxin) (EC 1.11.1.16), encoded by (WP_076700668.1 and WP_076701343.1) or (WP_076701343.1 and WP_076705312.1).

Thiamine metabolism
- H2O + Thiamin → 4-Amino-5-hydroxymethyl-2-methylpyrimidine + 4-Methyl-5-(2-hydroxyethyl)-thiazole + H+ in the cytosol. Thiaminase (EC 3.5.99.2), no gene assigned.

Tryptophan metabolism
- 2-Oxoglutarate + L-Tryptophan ⇌ L-Glutamate + Indolepyruvate in the cytosol. Tryptophan transaminase (EC 2.6.1.27), encoded by WP_076701918.1 or WP_076704284.1 or WP_076705187.1.

Aminosugar metabolism
- H2O + UDP-N-acetyl-D-glucosamine → N-Acetyl-D-mannosamine + H+ + UDP in the cytosol. UDP-N-acetyl-D-glucosamine 2-epimerase (Hydrolysis) (EC 5.1.3.7), encoded by WP_076702369.1 or WP_083956143.1.

Nucleotides and nucleic acids
- 2 H2O + O2 + Urate → Allantoin + CO2 + Hydrogen peroxide in the cytosol. Uricase (EC 1.7.3.3), encoded by WP_076701844.1.